RNA processing > messenger ribonucleoparticle (mRNP) export > TREX-2 mRNP trafficking complex
Selaginella moellendorffii, MapMan bin assignment (PLAZA 5.0)

Identifier: 16.10.2
Parent bin: RNA processing > messenger ribonucleoparticle (mRNP) export
Child terms with annotated genes: RNA processing > messenger ribonucleoparticle (mRNP) export > TREX-2 mRNP trafficking complex > scaffold component GANP/SAC3 (4); RNA processing > messenger ribonucleoparticle (mRNP) export > TREX-2 mRNP trafficking complex > component PCID2/Thp1 (1); RNA processing > messenger ribonucleoparticle (mRNP) export > TREX-2 mRNP trafficking complex > centrin component CEN1/2 (2); RNA processing > messenger ribonucleoparticle (mRNP) export > TREX-2 mRNP trafficking complex > component DSS1/Sem1 (2)

RNA processing > messenger ribonucleoparticle (mRNP) export > TREX-2 mRNP trafficking complex > scaffold component GANP/SAC3 (4):
SMO356G0266 SMO141G0080 SMO364G0447 SMO143G0323

RNA processing > messenger ribonucleoparticle (mRNP) export > TREX-2 mRNP trafficking complex > component PCID2/Thp1 (1):
SMO117G0048

RNA processing > messenger ribonucleoparticle (mRNP) export > TREX-2 mRNP trafficking complex > centrin component CEN1/2 (2):
SMO146G0058, SMO171G0115

RNA processing > messenger ribonucleoparticle (mRNP) export > TREX-2 mRNP trafficking complex > component DSS1/Sem1 (2):
SMO139G0002, SMO145G0027
